PlantSEED subsystem: Cardiolipin biosynthesis

Organism: Citrus clementina. PlantSEED functional roles with their genes and reactions; genes were assigned by protein similarity to curated Arabidopsis enzymes.

CDP-diacylglycerol--glycerol-3-phosphate 3-phosphatidyltransferase (EC 2.7.8.5)
  genes: Ciclev10031930m
  Glycerol-3-phosphate + CDP-1,2-dipalmitoylglycerol <=> CMP + H+ + 1,2-dipalmitoyl-phosphatidylglycerol-phosphate
  Glycerol-3-phosphate + CDP-1-18:1(9Z)-2-16:0-glycerol <=> CMP + H+ + phosphatidylglycerophosphate (1-18:1(9Z), 2-16:1)
Cardiolipin synthetase (EC 2.7.8.-)
  genes: Ciclev10015907m
  CDPDIACYLGLYCEROL + L-1-PHOSPHATIDYL-GLYCEROL <=> CMP + H+ + CARDIOLIPIN

Class: Lipids

MetaCyc pathways covered: cardiolipin biosynthesis II